Glycine, serine and threonine metabolism - Helcococcus ovis
KEGG pathway hov00260
Organism: Helcococcus ovis (Prokaryotes > Bacteria > other Bacillota > Helcococcus)
Projected from a reference pathway through KEGG orthologs, so not all of it need apply to this organism.
Class: Metabolism > Amino acid metabolism

Reactions
Glycine <=> L-Serine. 5,10-Methylenetetrahydrofolate + Glycine + H2O <=> Tetrahydrofolate + L-Serine (R00945, EC 2.1.2.1). Catalysed by glycine hydroxymethyltransferase: EQF90_003805.
Dihydrolipoylprotein => Lipoylprotein. Dihydrolipoylprotein + NAD+ <=> Lipoylprotein + NADH + H+ (R03815, EC 1.8.1.4). Catalysed by dihydrolipoyl dehydrogenase: lpdA (EQF90_007560).
L-Threonine <=> Glycine. L-Threonine <=> Glycine + Acetaldehyde (R00751, EC 4.1.2.48). Catalysed by threonine aldolase: EQF90_007475.
Glycine <=> L-Allothreonine. L-Allothreonine <=> Glycine + Acetaldehyde (R06171, EC 4.1.2.48). Catalysed by threonine aldolase: EQF90_007475.
D-Serine <=> Pyruvate. D-Serine <=> Pyruvate + Ammonia (R00221, EC 4.3.1.18). Catalysed by D-serine dehydratase: EQF90_007390.
D-Glycerate => 2-Phospho-D-glycerate. D-Glycerate + ATP <=> 2-Phospho-D-glycerate + ADP (R08572, EC 2.7.1.165). Catalysed by glycerate 2-kinase: EQF90_008025.
2-Phospho-D-glycerate <=> 3-Phospho-D-glycerate (R01518, EC 5.4.2.11). Catalysed by 2,3-bisphosphoglycerate-dependent phosphoglycerate mutase: EQF90_003695, EQF90_003700, gpmA (EQF90_004310).
